Urea cycle in Rhizobium pisi

Class: Nitrogen metabolism. Proteins placed by automatic annotation (unreviewed entries).

Sub-pathway: L-ornithine and urea from L-arginine
Step 1 of 1: arginase (EC 3.5.3.1). Genes: FHS26_004935 (A0A3R9B211)
  L-arginine + H2O = urea + L-ornithine [RHEA:20569]
